Regulon: Scf00235.g13427 targets
Species: Utricularia gibba
Database: PlantRegMap
Method: promoter scan with the factor's binding motif, no further support

Genes with the motif in their promoter (189):
Scf00101.g8512, Scf00039.g4556, Scf00650.g20469, Scf00052.g5585, Scf00352.g16092, Scf00317.g15343, Scf00362.g16286, Scf00606.g20024, Scf00927.g22770, Scf00786.g21750, Scf01999.g25559, Scf00001.g188, Scf03196.g26154, Scf00132.g9993, Scf00090.g7901, Scf00204.g12464, Scf00344.g15906, Scf00353.g16096, Scf00084.g7630, Scf04511.g26479, Scf00836.g22119, Scf01076.g23605, Scf01326.g24521, Scf00180.g11701, Scf01059.g23505,
Scf01413.g24747, Scf00027.g3485, Scf00092.g8045, Scf01714.g25267, Scf00001.g297, Scf00627.g20212, Scf00135.g10102, Scf01425.g24785, Scf00130.g9907, Scf00538.g19183, Scf00407.g17133, Scf00931.g22789, Scf00186.g11865, Scf00096.g8286, Scf04701.g26538, Scf00056.g5909, Scf00101.g8533, Scf00011.g1816, Scf00272.g14326, Scf00001.g296, Scf00001.g344, Scf00033.g4072, Scf01901.g25473, Scf00191.g12029, Scf00339.g15792,
Scf00381.g16654, Scf00248.g13722, Scf01152.g23961, Scf00010.g1690, Scf01149.g23937, Scf00343.g15877, Scf00002.g564, Scf00170.g11429, Scf00755.g21455, Scf00205.g12512, Scf00538.g19182, Scf00409.g17175, Scf00138.g10209, Scf02351.g25797, ctg16311.g27121, Scf00638.g20324, Scf00696.g20903, Scf01750.g25305, Scf00592.g19865, Scf00015.g2191, Scf00427.g17473, Scf00072.g6904, Scf00014.g2138, Scf00107.g8822, Scf00291.g14796,
Scf00082.g7491, Scf00002.g479, Scf00005.g990, Scf00427.g17484, Scf00806.g21925, Scf00766.g21557, Scf00010.g1658, Scf00001.g390, Scf01134.g23864, Scf00012.g1872, Scf00430.g17530, Scf00001.g170, Scf00303.g15079, Scf00073.g6955, Scf01420.g24770, Scf00297.g14966, Scf00497.g18634, Scf00748.g21393, Scf00150.g10647, Scf00337.g15765, Scf00005.g1041, Scf00001.g9, Scf00052.g5583, Scf00213.g12767, Scf00147.g10528,
Scf00211.g12691, Scf00508.g18773, Scf00132.g9994, Scf00714.g21067, Scf00799.g21858, Scf00845.g22207, Scf00043.g4895, Scf00150.g10640, Scf00696.g20905, Scf00038.g4469, Scf00118.g9387, Scf00018.g2593, Scf00020.g2804, Scf02817.g26022, Scf01037.g23396, Scf00689.g20831, Scf04528.g26485, Scf00056.g5871, Scf00428.g17502, Scf00297.g14955, Scf00023.g3137, Scf00033.g4089, Scf00168.g11349, Scf04355.g26437, Scf00097.g8314,
Scf00222.g13036, Scf00439.g17708, Scf01111.g23762, Scf00005.g991, Scf02628.g25946, Scf00183.g11750, Scf00455.g17978, Scf00024.g3183, Scf00108.g8879, Scf00075.g7025, Scf02427.g25843, Scf00150.g10641, Scf00026.g3386, Scf00493.g18569, Scf00024.g3185, Scf00299.g14982, Scf00079.g7300, Scf00025.g3273, Scf00056.g5943, Scf00157.g10925, Scf00056.g5944, ctg15699.g27088, Scf00043.g4894, Scf00174.g11530, Scf00051.g5561,
Scf01422.g24776, Scf00275.g14387, Scf00166.g11265, Scf00011.g1717, Scf00711.g21047, Scf00069.g6753, Scf00038.g4474, Scf00687.g20794, Scf00240.g13546, Scf00030.g3834, Scf00403.g17070, Scf00055.g5822, Scf01420.g24771, Scf00029.g3696, Scf00249.g13749, Scf00243.g13613, Scf00108.g8878, Scf01262.g24341, Scf00141.g10328, Scf00430.g17537, Scf04204.g26394, ctg23332.g27514, Scf00029.g3673, Scf03064.g26114, Scf00013.g1960,
Scf02083.g25626, Scf00377.g16572, Scf00068.g6675, Scf00238.g13513, Scf00001.g391, Scf00606.g20023, Scf00374.g16506, Scf00088.g7801, Scf00194.g12127, Scf00328.g15568, Scf00716.g21085, Scf00057.g5969, Scf00800.g21864, Scf00128.g9824
